Capsule polysaccharide biosynthesis in Mycobacterium sherrisii

Class: Capsule biogenesis. Proteins placed by automatic annotation (unreviewed entries).

Member: glucose-1-phosphate adenylyltransferase (EC 2.7.7.27). Genes: glgC (BHQ21_05075, A0A1E3T3H7)
  alpha-D-glucose 1-phosphate + ATP + H(+) = ADP-alpha-D-glucose + diphosphate [RHEA:12120]
